7-cyano-7-deazaguanine biosynthesis in Lentzea jiangxiensis

Class: Purine metabolism. Proteins placed by automatic annotation (unreviewed entries).

Member: 6-carboxytetrahydropterin synthase (EC 4.1.2.50). Genes: SAMN05421507_106192 (A0A1H0R7G1)
  7,8-dihydroneopterin 3'-triphosphate + H2O = 6-carboxy-5,6,7,8-tetrahydropterin + triphosphate + acetaldehyde + 2 H(+) [RHEA:27966]
